EMBL GEMs Treponema phagedenis 4A: Purine and Pyrimidine Biosynthesis
Organism: Treponema phagedenis 4A
17 reactions and 14 genes.
The model file names no subsystems; reactions are grouped by the subsystem or pathway that their identifiers have in BiGG, VMH, KEGG or MetaCyc, so a group may be only a fragment of its pathway.

reaction | equation | compartment | EC | gene rule | PMID
ASPCT: Aspartate carbamoyltransferase | L-Aspartate + Carbamoyl phosphate -> N-Carbamoyl-L-aspartate + H+ + Phosphate | cytosol | 2.1.3.2 | - | -
DHORTS: Dihydroorotase | (S)-Dihydroorotate + H2O <-> N-Carbamoyl-L-aspartate + H+ | cytosol | 3.5.2.3 | - | -
CTPS2: CTP synthase (glutamine) | ATP + L-Glutamine + H2O + UTP -> ADP + CTP + L-Glutamate + 2 H+ + Phosphate | cytosol | 6.3.4.2 | FUT79_RS01585 | -
DHORD5: Dihydroorotic acid (menaquinone-8) | (S)-Dihydroorotate + Menaquinone 8 -> Menaquinol 8 + Orotate | cytosol | - | FUT79_RS11895 and FUT79_RS11890 | -
ORPT: Orotate phosphoribosyltransferase | Orotidine 5'-phosphate + Diphosphate <-> Orotate + 5-Phospho-alpha-D-ribose 1-diphosphate | cytosol | 2.4.2.10 | WP_024753219.1 | -
GLUPRT: Glutamine phosphoribosyldiphosphate amidotransferase | L-Glutamine + H2O + 5-Phospho-alpha-D-ribose 1-diphosphate -> L-Glutamate + Diphosphate + 5-Phospho-beta-D-ribosylamine | cytosol | 2.4.2.14 | FUT79_RS02885 | -
PRAGSr: Phosphoribosylglycinamide synthase | ATP + Glycine + 5-Phospho-beta-D-ribosylamine <-> ADP + N1-(5-Phospho-D-ribosyl)glycinamide + H+ + Phosphate | cytosol | 6.3.4.13 | purD | -
GARFT: Phosphoribosylglycinamide formyltransferase | 10-Formyltetrahydrofolate + N1-(5-Phospho-D-ribosyl)glycinamide <-> N2-Formyl-N1-(5-phospho-D-ribosyl)glycinamide + H+ + 5,6,7,8-Tetrahydrofolate | cytosol | 2.1.2.2 | purN | -
PRFGS: Phosphoribosylformylglycinamidine synthase | ATP + N2-Formyl-N1-(5-phospho-D-ribosyl)glycinamide + L-Glutamine + H2O -> ADP + 2-(Formamido)-N1-(5-phospho-D-ribosyl)acetamidine + L-Glutamate + H+ + Phosphate | cytosol | 6.3.5.3 | WP_047170240.1 | -
PRAIS: Phosphoribosylaminoimidazole synthase | ATP + 2-(Formamido)-N1-(5-phospho-D-ribosyl)acetamidine -> ADP + 5-amino-1-(5-phospho-D-ribosyl)imidazole + 2 H+ + Phosphate | cytosol | 6.3.3.1 | WP_024752735.1 | -
AICART: Phosphoribosylaminoimidazolecarboxamide formyltransferase | 10-Formyltetrahydrofolate + 5-Amino-1-(5-Phospho-D-ribosyl)imidazole-4-carboxamide <-> 5-Formamido-1-(5-phospho-D-ribosyl)imidazole-4-carboxamide + 5,6,7,8-Tetrahydrofolate | cytosol | 2.1.2.3 | purH | -
IMPD: IMP dehydrogenase | H2O + IMP + NAD+ -> H+ + NADH + Xanthosine 5'-phosphate | cytosol | 1.1.1.205 | WP_024751819.1 | -
GMPS2: GMP synthase | ATP + L-Glutamine + H2O + Xanthosine 5'-phosphate -> AMP + L-Glutamate + GMP + 2 H+ + Diphosphate | cytosol | 6.3.5.2 | WP_024752653.1 or WP_024752655.1 | -
GK2: Guanylate kinase  GMPdATP | DATP + GMP <-> DADP + GDP | cytosol | 2.7.4.8 | - | -
OMPDC: Orotidine-5'-phosphate decarboxylase | H+ + Orotidine 5'-phosphate -> CO2 + UMP | cytosol | 4.1.1.23 | - | -
PRASCSi: Phosphoribosylaminoimidazolesuccinocarboxamide synthase | 5-amino-1-(5-phospho-D-ribosyl)imidazole-4-carboxylate + L-Aspartate + ATP -> (S)-2-[5-Amino-1-(5-phospho-D-ribosyl)imidazole-4-carboxamido]succinate + ADP + H+ + Phosphate | cytosol | 6.3.2.6 | WP_024752124.1 | -
ADSL2r: Adenylosuccinate lyase | (S)-2-[5-Amino-1-(5-phospho-D-ribosyl)imidazole-4-carboxamido]succinate <-> 5-Amino-1-(5-Phospho-D-ribosyl)imidazole-4-carboxamide + Fumarate | cytosol | 4.3.2.2 | - | -

Genes: purH, FUT79_RS01585, FUT79_RS11895, FUT79_RS11890, purN, FUT79_RS02885, WP_024752653.1, WP_024752655.1, WP_024751819.1, WP_024753219.1, purD, WP_024752735.1, WP_024752124.1, WP_047170240.1